Organism: Physcomitrium patens
Source: MapMan bin assignment (PLAZA 5.0)

Genes assigned to this bin (2):
- LOC112274511 (putative serine protease EDA2)
- LOC112284284 (uncharacterized LOC112284284)

MapMan bin: Protein homeostasis > proteolysis > serine-type peptidase activities > S28-class serine carboxypeptidase
Identifier: 19.4.2.7
Parent bin: Protein homeostasis > proteolysis > serine-type peptidase activities
